Secondary metabolism > terpenoids > cycloartenol biosynthesis > squalene epoxidase
Lotus japonicus, MapMan bin assignment (MapMan store resource 543)

Identifier: 9.1.5.2
Parent bin: Secondary metabolism > terpenoids > cycloartenol biosynthesis

Genes assigned to this bin (7):
lotjagi6g1v0345600, lotjagi4g1v0043300, lotjagi5g1v0037500, lotjagi4g1v0043600, lotjagi6g1v0181200, lotjagi6g1v0345900, lotjagi1g1v0363700
